Pathway: Nucleotide excision repair - Burkholderia orbicola
KEGG pathway bcm03420
Organism: Burkholderia orbicola (Prokaryotes > Bacteria > Betaproteobacteria > Burkholderia)
Projected from a reference pathway through KEGG orthologs, so not all of it need apply to this organism.
Class: Genetic Information Processing > Replication and repair

Nucleotide excision repair (NER) is a mechanism to recognize and repair bulky DNA damage caused by compounds, environmental carcinogens, and exposure to UV-light. In humans hereditary defects in the NER pathway are linked to at least three diseases: xeroderma pigmentosum (XP), Cockayne syndrome (CS), and trichothiodystrophy (TTD). The repair of damaged DNA involves at least 30 polypeptides within two different sub-pathways of NER known as transcription-coupled repair (TCR-NER) and global genome repair (GGR-NER). TCR refers to the expedited repair of lesions located in the actively transcribed strand of genes by RNA polymerase II (RNAP II). In GGR-NER the first step of damage recognition involves XPC-hHR23B complex together with XPE complex (in prokaryotes, uvrAB complex). The following steps of GGR-NER and TCR-NER are similar.

Genes
- Bcenmc03_1968: transcription-repair coupling factor [K03723; EC 5.6.2.4]
- Bcenmc03_2790: excinuclease ABC,
- Bcenmc03_6472: excinuclease ABC,
- Bcenmc03_2234: excinuclease ABC,
- Bcenmc03_1101: excinuclease ABC,
